Clusters of the STRING functional association network
Organism: Escherichia coli O157:H7 str. EDL933

Lipopolysaccharide biosynthesis: ycaH, kdsB, kdsA, yrbH, yrbI, kdtA
Transcription, DNA-templated: nusB, rpoD, nusA, rpoA, rpoZ, rho, rfaH, nusG, rpoB, rpoC
Mixed, incl. Lipopolysaccharide core region metabolic process, and Glycosyl transferase family 8: yaeD, gmhA, hldE, rfaD, rfaF, rfaC, waaL, waaD, waaJ, waaY, waaI, waaP, rfaG, waaQ
Mixed, incl. Glycosyl transferase family 8, and Lipopolysaccharide kinase (Kdo/WaaP) family: waaJ, waaY, waaI, waaP, rfaG, waaQ
RNA polymerase: rpoD, rpoA, rpoZ, rpoB, rpoC
Mixed, incl. Viral latency, and Oxidoreductase activity, acting on a sulfur group of donors, disulfide as acceptor: intG, Z3926, msrA, ytfM, ytfN, ytfP, yjfA
Phosphatidylglycerol metabolic process, and Lipase activity: cdsA, pgpA, ybhO, ymdB, ymdC, cls, pgpB, pgsA, yfhB, pssA, pldA, psd
Phosphatidylglycerol metabolic process: pgpA, ybhO, cls, pgpB, yfhB
CDP-alcohol phosphatidyltransferase activity, and Lipase activity: cdsA, pgsA, pssA, pldA, psd
Mixed, incl. Phospholipid transport, and Fatty acid ligase activity: yeaY, yfiK, ygeD, aas, yicG
Regulation of cell shape, and Cell division site: yabB, yabC, ftsL, ftsI, murE, murF, mraY, murD, ftsW, murG, murC, ddlB, ftsQ, ftsA, ftsZ, mrcB, ddlA, dacA, mrdB, mrdA, dacC, ftsK, ycfM, dadA, dadX, ydhO, prc, yebA, dacD, pbpG, spr, cvpA, zipA, yfeW, amiA, yfgA, ftsB, amiC, ygeR, yraM, yhbM, dacB, murA, mreD, mreC, mreB, mrcA, glpG, ftsX, ftsE, yibP, ftsN, murB, alr, amiB
Regulation of cell shape, and Cell division site: yabB, yabC, ftsL, ftsI, murE, murF, mraY, murD, ftsW, murG, murC, ddlB, ftsQ, ftsA, ftsZ, mrcB, ddlA, dacA, mrdB, mrdA, dacC, ftsK, ycfM, dadA, dadX, dacD, zipA, yfeW, yfgA, ftsB, yraM, dacB, murA, mreD, mreC, mreB, mrcA, ftsX, ftsE, ftsN, murB, alr
Cell cycle, and Regulation of cell shape: yabB, yabC, ftsL, ftsI, murE, murF, mraY, murD, ftsW, murG, murC, ddlB, ftsQ, ftsA, ftsZ, mrdB, mrdA, ftsK, zipA, yfgA, ftsB, murA, mreD, mreC, mreB, ftsX, ftsE, ftsN, murB
Cell division site, and Regulation of cell shape: ftsL, ftsI, ftsW, ftsQ, ftsA, ftsZ, mrdB, mrdA, ftsK, zipA, yfgA, ftsB, mreD, mreC, mreB, ftsX, ftsE, ftsN
Cell division site, and FtsX-like permease family: ftsL, ftsI, ftsW, ftsQ, ftsA, ftsZ, ftsK, zipA, ftsB, ftsX, ftsE, ftsN
Cell division site, and Penicillin binding: ftsI, ftsW, ftsA, ftsZ, ftsK, zipA, ftsN
Regulation of cell shape: mrdB, mrdA, yfgA, mreD, mreC, mreB
Peptidoglycan biosynthesis: yabB, yabC, murE, murF, mraY, murD, murG, murC, ddlB, murA, murB
Mur ligase middle domain: murE, murF, murD, murG, murC
Beta-lactamase enzyme family, and Beta-lactamase: dacA, dacC, dacD, yfeW, dacB
Mixed, incl. Ami_3, and Peptidase family M23: ydhO, prc, yebA, pbpG, spr, cvpA, amiA, amiC, ygeR, yhbM, glpG, yibP, amiB
Ami_3, and Peptidase family M23: amiA, amiC, ygeR, glpG, amiB
Mixed, incl. Thiol protease, and Domain present in PSD-95, Dlg, and ZO-1/2.: ydhO, prc, yebA, pbpG, spr, yhbM
Transglycosylase SLT domain, and Peptidoglycan turnover: dniR, yfhD, mltB, mltA, mltC, slt
Mixed, incl. Peptidoglycan turnover, and Ami_2: ampD, ampE, ampG, ycfO, ycfX, ldcA, anmK, yfeT, yfeU, murP, ampC, yjfG
Mixed, incl. Peptidoglycan turnover, and Ami_2: ampD, ampE, ampG, ldcA, ampC, yjfG
Peptidoglycan turnover, and SIS domain: ycfO, ycfX, anmK, yfeT, yfeU, murP
Site-specific recombinase activity, and Palmitate: xerD, Z5324, yifL, yigA, xerC
Mixed, incl. Ubiquinone metabolic process, and TAT protein transport complex: yafE, yafS, ybeC, yleB, smtA, rsxA, rsxB, rsxC, ydgO, rsxG, ydgQ, yecD, yecE, yecN, yecO, yecP, yojL, ubiG, ubiX, div, yfjF, ratA, visC, ubiH, pepP, ygfB, yggX, ygiQ, sufI, yqiC, sspB, sspA, yigN, ubiE, yigP, yigR, tatA, tatB, tatC, tatD, yigC, ubiC, ubiA
Mixed, incl. Ubiquinone metabolic process, and TAT protein transport complex: yafE, yafS, ybeC, yleB, smtA, yecD, yecE, yecN, yecO, yecP, ubiG, ubiX, div, visC, ubiH, pepP, ygfB, ygiQ, sufI, yqiC, yigN, ubiE, yigP, yigR, tatA, tatB, tatC, tatD, yigC, ubiC, ubiA
Ubiquinone metabolic process, and TAT protein transport complex: ybeC, yleB, ubiG, ubiX, div, visC, ubiH, pepP, ygfB, sufI, yqiC, yigN, ubiE, yigP, yigR, tatA, tatB, tatC, tatD, yigC, ubiC, ubiA
Ubiquinone metabolic process: yleB, ubiG, ubiX, visC, ubiH, yqiC, ubiE, yigP, yigC, ubiC, ubiA
Ubiquinone metabolic process: yleB, ubiG, ubiH, yqiC, ubiE, yigP
Protein export: secA, yajC, secD, secF, ffh, secG, prlA, ftsY, secB, yidC, secE
Protein transport by the Sec complex: secD, secF, secG, prlA, secE
TAT protein transport complex, and TatD related DNase: ybeC, sufI, tatA, tatB, tatC, tatD
Mixed, incl. ubiE/COQ5 methyltransferase family, and Methyltransferase domain: smtA, yecD, yecE, yecN, yecO, yecP
Mixed, incl. Electron transport, and Ubiquinone binding: rsxA, rsxB, rsxC, ydgO, rsxG, ydgQ, yojL, yfjF, ratA, yggX, sspB, sspA
Electron transport: rsxA, rsxB, rsxC, ydgO, rsxG, ydgQ
Mixed, incl. Ubiquinone binding, and Glutathione metabolic process: yfjF, ratA, yggX, sspB, sspA
